# gene09293-v1.0-hybrid targets

Organism: Fragaria vesca
Source: PlantRegMap
Method: promoter scan with the factor's binding motif, no further support

Genes with the motif in their promoter (465):
gene00096-v1.0-hybrid, gene00097-v1.0-hybrid, gene00120-v1.0-hybrid, gene00151-v1.0-hybrid, gene00205-v1.0-hybrid, gene00237-v1.0-hybrid, gene00256-v1.0-hybrid, gene00307-v1.0-hybrid, gene00321-v1.0-hybrid, gene00322-v1.0-hybrid, gene00464-v1.0-hybrid, gene00519-v1.0-hybrid, gene00533-v1.0-hybrid, gene00590-v1.0-hybrid, gene00594-v1.0-hybrid, gene00615-v1.0-hybrid, gene00707-v1.0-hybrid, gene00739-v1.0-hybrid, gene00859-v1.0-hybrid, gene00863-v1.0-hybrid, gene00894-v1.0-hybrid, gene01126-v1.0-hybrid, gene01226-v1.0-hybrid, gene01243-v1.0-hybrid, gene01480-v1.0-hybrid,
gene01499-v1.0-hybrid, gene01504-v1.0-hybrid, gene01506-v1.0-hybrid, gene01525-v1.0-hybrid, gene01526-v1.0-hybrid, gene01646-v1.0-hybrid, gene01725-v1.0-hybrid, gene01765-v1.0-hybrid, gene01843-v1.0-hybrid, gene01853-v1.0-hybrid, gene02027-v1.0-hybrid, gene02239-v1.0-hybrid, gene02309-v1.0-hybrid, gene02365-v1.0-hybrid, gene02449-v1.0-hybrid, gene02533-v1.0-hybrid, gene02725-v1.0-hybrid, gene03069-v1.0-hybrid, gene03126-v1.0-hybrid, gene03386-v1.0-hybrid, gene03462-v1.0-hybrid, gene03477-v1.0-hybrid, gene03550-v1.0-hybrid, gene03648-v1.0-hybrid, gene03750-v1.0-hybrid,
gene03778-v1.0-hybrid, gene03783-v1.0-hybrid, gene03919-v1.0-hybrid, gene03972-v1.0-hybrid, gene04207-v1.0-hybrid, gene04454-v1.0-hybrid, gene04483-v1.0-hybrid, gene04543-v1.0-hybrid, gene04570-v1.0-hybrid, gene04571-v1.0-hybrid, gene04780-v1.0-hybrid, gene05004-v1.0-hybrid, gene05007-v1.0-hybrid, gene05024-v1.0-hybrid, gene05197-v1.0-hybrid, gene05243-v1.0-hybrid, gene05317-v1.0-hybrid, gene05320-v1.0-hybrid, gene05405-v1.0-hybrid, gene05410-v1.0-hybrid, gene05439-v1.0-hybrid, gene05821-v1.0-hybrid, gene05882-v1.0-hybrid, gene06042-v1.0-hybrid, gene06470-v1.0-hybrid,
gene06520-v1.0-hybrid, gene06526-v1.0-hybrid, gene06583-v1.0-hybrid, gene06618-v1.0-hybrid, gene06621-v1.0-hybrid, gene06713-v1.0-hybrid, gene07467-v1.0-hybrid, gene07495-v1.0-hybrid, gene07810-v1.0-hybrid, gene07816-v1.0-hybrid, gene07878-v1.0-hybrid, gene08002-v1.0-hybrid, gene08032-v1.0-hybrid, gene08044-v1.0-hybrid, gene08166-v1.0-hybrid, gene08184-v1.0-hybrid, gene08246-v1.0-hybrid, gene08313-v1.0-hybrid, gene08384-v1.0-hybrid, gene08457-v1.0-hybrid, gene08863-v1.0-hybrid, gene08945-v1.0-hybrid, gene08964-v1.0-hybrid, gene09000-v1.0-hybrid, gene09043-v1.0-hybrid,
gene09081-v1.0-hybrid, gene09131-v1.0-hybrid, gene09207-v1.0-hybrid, gene09379-v1.0-hybrid, gene09564-v1.0-hybrid, gene09577-v1.0-hybrid, gene09633-v1.0-hybrid, gene09638-v1.0-hybrid, gene09705-v1.0-hybrid, gene09929-v1.0-hybrid, gene09930-v1.0-hybrid, gene09938-v1.0-hybrid, gene10045-v1.0-hybrid, gene10180-v1.0-hybrid, gene10228-v1.0-hybrid, gene10246-v1.0-hybrid, gene10416-v1.0-hybrid, gene10441-v1.0-hybrid, gene10471-v1.0-hybrid, gene10489-v1.0-hybrid, gene10601-v1.0-hybrid, gene10823-v1.0-hybrid, gene10864-v1.0-hybrid, gene10980-v1.0-hybrid, gene11025-v1.0-hybrid,
gene11089-v1.0-hybrid, gene11106-v1.0-hybrid, gene11165-v1.0-hybrid, gene11251-v1.0-hybrid, gene11309-v1.0-hybrid, gene11334-v1.0-hybrid, gene11394-v1.0-hybrid, gene11395-v1.0-hybrid, gene11446-v1.0-hybrid, gene11552-v1.0-hybrid, gene11587-v1.0-hybrid, gene11666-v1.0-hybrid, gene11822-v1.0-hybrid, gene11823-v1.0-hybrid, gene11850-v1.0-hybrid, gene11851-v1.0-hybrid, gene11854-v1.0-hybrid, gene11855-v1.0-hybrid, gene11858-v1.0-hybrid, gene11927-v1.0-hybrid, gene11950-v1.0-hybrid, gene12013-v1.0-hybrid, gene12171-v1.0-hybrid, gene12253-v1.0-hybrid, gene12259-v1.0-hybrid,
gene12460-v1.0-hybrid, gene12461-v1.0-hybrid, gene12556-v1.0-hybrid, gene12731-v1.0-hybrid, gene12875-v1.0-hybrid, gene13039-v1.0-hybrid, gene13089-v1.0-hybrid, gene13161-v1.0-hybrid, gene13250-v1.0-hybrid, gene13293-v1.0-hybrid, gene13294-v1.0-hybrid, gene13713-v1.0-hybrid, gene13761-v1.0-hybrid, gene13892-v1.0-hybrid, gene14123-v1.0-hybrid, gene14129-v1.0-hybrid, gene14234-v1.0-hybrid, gene14250-v1.0-hybrid, gene14251-v1.0-hybrid, gene14260-v1.0-hybrid, gene14293-v1.0-hybrid, gene14520-v1.0-hybrid, gene14606-v1.0-hybrid, gene14738-v1.0-hybrid, gene14893-v1.0-hybrid,
gene14900-v1.0-hybrid, gene14911-v1.0-hybrid, gene14916-v1.0-hybrid, gene14917-v1.0-hybrid, gene14918-v1.0-hybrid, gene14919-v1.0-hybrid, gene14920-v1.0-hybrid, gene14949-v1.0-hybrid, gene14965-v1.0-hybrid, gene14966-v1.0-hybrid, gene15248-v1.0-hybrid, gene15312-v1.0-hybrid, gene15329-v1.0-hybrid, gene15457-v1.0-hybrid, gene15493-v1.0-hybrid, gene15576-v1.0-hybrid, gene15597-v1.0-hybrid, gene15712-v1.0-hybrid, gene15752-v1.0-hybrid, gene15753-v1.0-hybrid, gene15759-v1.0-hybrid, gene15979-v1.0-hybrid, gene16024-v1.0-hybrid, gene16069-v1.0-hybrid, gene16135-v1.0-hybrid,
gene16424-v1.0-hybrid, gene16444-v1.0-hybrid, gene16486-v1.0-hybrid, gene16574-v1.0-hybrid, gene16779-v1.0-hybrid, gene16910-v1.0-hybrid, gene17005-v1.0-hybrid, gene17012-v1.0-hybrid, gene17013-v1.0-hybrid, gene17188-v1.0-hybrid, gene17258-v1.0-hybrid, gene17264-v1.0-hybrid, gene17396-v1.0-hybrid, gene17432-v1.0-hybrid, gene17446-v1.0-hybrid, gene17699-v1.0-hybrid, gene17907-v1.0-hybrid, gene17914-v1.0-hybrid, gene17933-v1.0-hybrid, gene17943-v1.0-hybrid, gene18017-v1.0-hybrid, gene18090-v1.0-hybrid, gene18144-v1.0-hybrid, gene18145-v1.0-hybrid, gene18147-v1.0-hybrid,
gene18180-v1.0-hybrid, gene18239-v1.0-hybrid, gene18253-v1.0-hybrid, gene18282-v1.0-hybrid, gene18368-v1.0-hybrid, gene18503-v1.0-hybrid, gene18512-v1.0-hybrid, gene18542-v1.0-hybrid, gene18649-v1.0-hybrid, gene18748-v1.0-hybrid, gene18908-v1.0-hybrid, gene18939-v1.0-hybrid, gene18994-v1.0-hybrid, gene19095-v1.0-hybrid, gene19226-v1.0-hybrid, gene19303-v1.0-hybrid, gene19425-v1.0-hybrid, gene19579-v1.0-hybrid, gene19581-v1.0-hybrid, gene19644-v1.0-hybrid, gene19645-v1.0-hybrid, gene19721-v1.0-hybrid, gene19733-v1.0-hybrid, gene19753-v1.0-hybrid, gene19788-v1.0-hybrid,
gene19976-v1.0-hybrid, gene19979-v1.0-hybrid, gene19981-v1.0-hybrid, gene19994-v1.0-hybrid, gene20022-v1.0-hybrid, gene20030-v1.0-hybrid, gene20032-v1.0-hybrid, gene20043-v1.0-hybrid, gene20068-v1.0-hybrid, gene20087-v1.0-hybrid, gene20099-v1.0-hybrid, gene20123-v1.0-hybrid, gene20193-v1.0-hybrid, gene20197-v1.0-hybrid, gene20316-v1.0-hybrid, gene20342-v1.0-hybrid, gene20708-v1.0-hybrid, gene20929-v1.0-hybrid, gene21047-v1.0-hybrid, gene21133-v1.0-hybrid, gene21143-v1.0-hybrid, gene21305-v1.0-hybrid, gene21404-v1.0-hybrid, gene21436-v1.0-hybrid, gene21455-v1.0-hybrid,
gene21509-v1.0-hybrid, gene21606-v1.0-hybrid, gene21628-v1.0-hybrid, gene21629-v1.0-hybrid, gene21652-v1.0-hybrid, gene21696-v1.0-hybrid, gene21792-v1.0-hybrid, gene21845-v1.0-hybrid, gene21953-v1.0-hybrid, gene21971-v1.0-hybrid, gene21982-v1.0-hybrid, gene22015-v1.0-hybrid, gene22087-v1.0-hybrid, gene22201-v1.0-hybrid, gene22205-v1.0-hybrid, gene22251-v1.0-hybrid, gene22290-v1.0-hybrid, gene22323-v1.0-hybrid, gene22324-v1.0-hybrid, gene22435-v1.0-hybrid, gene22482-v1.0-hybrid, gene22483-v1.0-hybrid, gene22492-v1.0-hybrid, gene22529-v1.0-hybrid, gene22530-v1.0-hybrid,
gene22558-v1.0-hybrid, gene22559-v1.0-hybrid, gene22586-v1.0-hybrid, gene22592-v1.0-hybrid, gene22640-v1.0-hybrid, gene22654-v1.0-hybrid, gene22657-v1.0-hybrid, gene22709-v1.0-hybrid, gene22797-v1.0-hybrid, gene22893-v1.0-hybrid, gene22926-v1.0-hybrid, gene22931-v1.0-hybrid, gene23028-v1.0-hybrid, gene23157-v1.0-hybrid, gene23217-v1.0-hybrid, gene23231-v1.0-hybrid, gene23249-v1.0-hybrid, gene23294-v1.0-hybrid, gene23305-v1.0-hybrid, gene23322-v1.0-hybrid, gene23378-v1.0-hybrid, gene23435-v1.0-hybrid, gene23521-v1.0-hybrid, gene23580-v1.0-hybrid, gene23605-v1.0-hybrid,
gene23644-v1.0-hybrid, gene23934-v1.0-hybrid, gene23964-v1.0-hybrid, gene23965-v1.0-hybrid, gene24020-v1.0-hybrid, gene24255-v1.0-hybrid, gene24302-v1.0-hybrid, gene24467-v1.0-hybrid, gene24482-v1.0-hybrid, gene24509-v1.0-hybrid, gene24510-v1.0-hybrid, gene24609-v1.0-hybrid, gene24637-v1.0-hybrid, gene24929-v1.0-hybrid, gene24930-v1.0-hybrid, gene25064-v1.0-hybrid, gene25101-v1.0-hybrid, gene25137-v1.0-hybrid, gene25155-v1.0-hybrid, gene25169-v1.0-hybrid, gene25170-v1.0-hybrid, gene25210-v1.0-hybrid, gene25265-v1.0-hybrid, gene25405-v1.0-hybrid, gene25547-v1.0-hybrid,
gene25623-v1.0-hybrid, gene25710-v1.0-hybrid, gene25868-v1.0-hybrid, gene25880-v1.0-hybrid, gene25962-v1.0-hybrid, gene25965-v1.0-hybrid, gene25968-v1.0-hybrid, gene25987-v1.0-hybrid, gene26109-v1.0-hybrid, gene26141-v1.0-hybrid, gene26159-v1.0-hybrid, gene26170-v1.0-hybrid, gene26191-v1.0-hybrid, gene26226-v1.0-hybrid, gene26234-v1.0-hybrid, gene26291-v1.0-hybrid, gene26302-v1.0-hybrid, gene26354-v1.0-hybrid, gene26361-v1.0-hybrid, gene26400-v1.0-hybrid, gene26481-v1.0-hybrid, gene26535-v1.0-hybrid, gene26544-v1.0-hybrid, gene26708-v1.0-hybrid, gene26709-v1.0-hybrid,
gene26887-v1.0-hybrid, gene26888-v1.0-hybrid, gene27055-v1.0-hybrid, gene27065-v1.0-hybrid, gene27147-v1.0-hybrid, gene27153-v1.0-hybrid, gene27184-v1.0-hybrid, gene27190-v1.0-hybrid, gene27191-v1.0-hybrid, gene27465-v1.0-hybrid, gene27579-v1.0-hybrid, gene27751-v1.0-hybrid, gene27808-v1.0-hybrid, gene27937-v1.0-hybrid, gene27938-v1.0-hybrid, gene27939-v1.0-hybrid, gene28070-v1.0-hybrid, gene28154-v1.0-hybrid, gene28279-v1.0-hybrid, gene28282-v1.0-hybrid, gene28283-v1.0-hybrid, gene28339-v1.0-hybrid, gene28380-v1.0-hybrid, gene28472-v1.0-hybrid, gene28486-v1.0-hybrid,
gene28571-v1.0-hybrid, gene28608-v1.0-hybrid, gene28635-v1.0-hybrid, gene28689-v1.0-hybrid, gene28729-v1.0-hybrid, gene28824-v1.0-hybrid, gene28887-v1.0-hybrid, gene29002-v1.0-hybrid, gene29060-v1.0-hybrid, gene29065-v1.0-hybrid, gene29142-v1.0-hybrid, gene29316-v1.0-hybrid, gene29331-v1.0-hybrid, gene29363-v1.0-hybrid, gene29404-v1.0-hybrid, gene29424-v1.0-hybrid, gene29429-v1.0-hybrid, gene29445-v1.0-hybrid, gene29622-v1.0-hybrid, gene30013-v1.0-hybrid, gene30100-v1.0-hybrid, gene30136-v1.0-hybrid, gene30149-v1.0-hybrid, gene30300-v1.0-hybrid, gene30301-v1.0-hybrid,
gene30302-v1.0-hybrid, gene30343-v1.0-hybrid, gene30551-v1.0-hybrid, gene30657-v1.0-hybrid, gene30790-v1.0-hybrid, gene30832-v1.0-hybrid, gene30959-v1.0-hybrid, gene31007-v1.0-hybrid, gene31307-v1.0-hybrid, gene31695-v1.0-hybrid, gene31696-v1.0-hybrid, gene32025-v1.0-hybrid, gene32058-v1.0-hybrid, gene32092-v1.0-hybrid, gene32195-v1.0-hybrid, gene32215-v1.0-hybrid, gene32239-v1.0-hybrid, gene32263-v1.0-hybrid, gene32396-v1.0-hybrid, gene32414-v1.0-hybrid, gene32415-v1.0-hybrid, gene32484-v1.0-hybrid, gene32523-v1.0-hybrid, gene32554-v1.0-hybrid, gene32594-v1.0-hybrid,
gene32599-v1.0-hybrid, gene32616-v1.0-hybrid, gene33850-v1.0-hybrid, gene33915-v1.0-hybrid, gene34004-v1.0-hybrid, gene34006-v1.0-hybrid, gene34019-v1.0-hybrid, gene34087-v1.0-hybrid, gene34277-v1.0-hybrid, gene34432-v1.0-hybrid, gene34746-v1.0-hybrid, gene35011-v1.0-hybrid, gene35012-v1.0-hybrid, gene35013-v1.0-hybrid, gene35232-v1.0-hybrid
